2763654.3 (emmamglass/ProbioticsAndWomensHealth): Glyoxylate and dicarboxylate metabolism
Organism: Luoshenia tenuis
12 reactions and 17 genes.
The model file names no subsystems; reactions are grouped by the subsystem or pathway that their identifiers have in BiGG, VMH, KEGG or MetaCyc, so a group may be only a fragment of its pathway.
Gene identifiers with a prefix, such as palb:EJC50_00220, appear to be sequence matches in KEGG and can belong to other species.

1. Hydroxypyruvate Aldose-Ketose-Isomerase, EC 5.3.1.22
   Hydroxypyruvate <=> Tartronate semialdehyde  (cytosol)
   Genes: palb:EJC50_00220 or thf:MA03_05430 or phz:CHX26_06170

2. (R)-Glycerate:NADP+ oxidoreductase, EC 1.1.1.60
   NADP + Glycerate <=> NADPH + H+ + Tartronate semialdehyde  (cytosol)
   Genes: sgy:Sgly_3090

3. 2-Hydroxy-3-Oxopropionate Reductase, EC 1.1.1.60
   NAD + Glycerate <=> NADH + H+ + Tartronate semialdehyde  (cytosol)
   Genes: sgy:Sgly_3090

4. Nad+ Oxidoreductase, EC 1.17.1.9, 1.2.1.2
   NAD + Formate => NADH + CO2  (cytosol)
   Genes: eak:EKH55_2970 or tos:Theos_1375

5. (2S)-ethylmalonyl-CoA epimerase, EC 5.1.99.1
   Ethylmalonyl-CoA <=> (2R)-ethylmalonyl-CoA  (cytosol)
   Genes: bsia:CWD84_09835

6. 1,2-Ethanediol:Nad+ Oxidoreductase, EC 1.1.1.77
   1,2-Ethanediol + NAD <=> Glycolaldehyde + NADH + H+  (cytosol)
   Genes: rix:RO1_27530

7. Aminomethyltransferase, EC 1.4.4.2, 1.8.1.4, 2.1.2.10
   NAD + Glycine + Tetrahydrofolate <=> NADH + CO2 + NH3 + 5-10-Methylenetetrahydrofolate  (cytosol)
   Genes: dsl:Dacsa_3563

8. Phosphoglycolate Phosphatase, Glyoxysomal, EC 3.1.3.18
   2-Phosphoglycolate + H2O => Phosphate + Glycolate  (cytosol)
   Genes: siw:GH266_18880 or pste:PSTEL_16840 or psab:PSAB_17015

9. (S)-2-Hydroxy-Acid Oxidase, EC 1.1.3.15
   Glycolate + O2 => H2O2 + Glyoxalate  (cytosol)
   Genes: bts:Btus_1991

10. Glyoxylate Reductase (Nadp+), EC 1.1.1.26, 1.1.1.79
   NADP + Glycolate <=> NADPH + Glyoxalate + H+  (cytosol)
   Genes: halu:HUG12_08345

11. Glycolate dehydrogenase (NAD), EC 1.1.1.26, 1.1.1.29, 1.1.99.14
   NAD + Glycolate <=> NADH + Glyoxalate + H+  (cytosol)
   Genes: dor:Desor_0777

12. 2-Keto-4-Hydroxyglutaric Aldolase, EC 4.1.3.16, 4.1.3.42
   4-Hydroxy-2-oxoglutarate <=> Pyruvate + Glyoxalate  (cytosol)
   Genes: css:Cst_c08180 or efl:EF62_2584